A KEGG organism pathway
Organism: Kerstersia gyiorum (Prokaryotes > Bacteria > Betaproteobacteria > Kerstersia)
The steps and any description are KEGG's general ones. This genome's genes are matched to them by orthology.

## Reaction sequence 1
(1) L-Glutamate => L-Glutamyl-tRNA(Glu). tRNA(Glu) + L-Glutamate + ATP <=> L-Glutamyl-tRNA(Glu) + Diphosphate + AMP (R05578, EC 6.1.1.17). Catalysed by glutamyl-tRNA synthetase: EHF36_00980.
(2) L-Glutamyl-tRNA(Glu) => (S)-4-Amino-5-oxopentanoate. L-Glutamyl-tRNA(Glu) + NADPH + H+ <=> (S)-4-Amino-5-oxopentanoate + tRNA(Glu) + NADP+ (R04109, EC 1.2.1.70). Catalysed by glutamyl-tRNA reductase: EHF36_00705.
(3) (S)-4-Amino-5-oxopentanoate => 5-Aminolevulinate. 5-Aminolevulinate <=> (S)-4-Amino-5-oxopentanoate (R02272, EC 5.4.3.8). Catalysed by glutamate-1-semialdehyde 2,1-aminomutase: hemL (EHF36_00865).
(4) 5-Aminolevulinate => Porphobilinogen. 2 5-Aminolevulinate <=> Porphobilinogen + 2 H2O (R00036, EC 4.2.1.24). Catalysed by porphobilinogen synthase: hemB (EHF36_16195).
(5) Porphobilinogen => Hydroxymethylbilane. 4 Porphobilinogen + H2O <=> Hydroxymethylbilane + 4 Ammonia (R00084, EC 2.5.1.61). Catalysed by hydroxymethylbilane synthase: EHF36_05505.
(6) Hydroxymethylbilane => Uroporphyrinogen III. Hydroxymethylbilane <=> Uroporphyrinogen III + H2O (R03165, EC 4.2.1.75). Catalysed by uroporphyrinogen-III synthase: EHF36_05510.
(7) Uroporphyrinogen III => Coproporphyrinogen III. Uroporphyrinogen III <=> Coproporphyrinogen III + 4 CO2 (R03197, EC 4.1.1.37). Catalysed by uroporphyrinogen decarboxylase: EHF36_01570.
(8) Coproporphyrinogen III => Protoporphyrinogen IX. Coproporphyrinogen III + Oxygen <=> Protoporphyrinogen IX + 2 CO2 + 2 H2O (R03220, EC 1.3.3.3). Catalysed by coproporphyrinogen III oxidase: EHF36_04990.
(9) Protoporphyrinogen IX => Protoporphyrin. Protoporphyrinogen IX + 3 Quinone <=> Protoporphyrin + 3 Hydroquinone (R09489, EC 1.3.5.3). Catalysed by menaquinone-dependent protoporphyrinogen oxidase: EHF36_14740.
(10) Protoporphyrin => Heme. Protoporphyrin + Fe2+ <=> Heme + 2 H+ (R00310, EC 4.98.1.1). Catalysed by protoporphyrin/coproporphyrin ferrochelatase: EHF36_04770.

## Reaction sequence 2
(1) L-Glutamyl-tRNA(Glu) => (S)-4-Amino-5-oxopentanoate. Reaction R04109 (EHF36_00705), as in step 2 of reaction sequence 1.
(2) (S)-4-Amino-5-oxopentanoate => 5-Aminolevulinate. Reaction R02272 (hemL), as in step 3 of reaction sequence 1.
(3) 5-Aminolevulinate => Porphobilinogen. Reaction R00036 (hemB), as in step 4 of reaction sequence 1.
(4) Porphobilinogen => Hydroxymethylbilane. Reaction R00084 (EHF36_05505), as in step 5 of reaction sequence 1.
(5) Hydroxymethylbilane => Uroporphyrinogen III. Reaction R03165 (EHF36_05510), as in step 6 of reaction sequence 1.
(6) Uroporphyrinogen III => Precorrin 2. 2 S-Adenosyl-L-methionine + Uroporphyrinogen III <=> 2 S-Adenosyl-L-homocysteine + Precorrin 2 (R03194, EC 2.1.1.107). Catalysed by uroporphyrin-III C-methyltransferase / precorrin-2 dehydrogenase / sirohydrochlorin ferrochelatase: cobA (EHF36_14450); uroporphyrin-III C-methyltransferase: EHF36_05515.
(7) Precorrin 2 => Sirohydrochlorin. Precorrin 2 + NAD+ <=> Sirohydrochlorin + NADH + H+ (R03947, EC 1.3.1.76). Catalysed by uroporphyrin-III C-methyltransferase / precorrin-2 dehydrogenase / sirohydrochlorin ferrochelatase: cobA.
(8) Sirohydrochlorin => Siroheme. Siroheme + 2 H+ <=> Fe2+ + Sirohydrochlorin (R02864, EC 4.99.1.4). Catalysed by uroporphyrin-III C-methyltransferase / precorrin-2 dehydrogenase / sirohydrochlorin ferrochelatase: cobA.

## Further reactions
- Hydrogenobyrinate a,c diamide => Cob(II)yrinate a,c diamide. Hydrogenobyrinate a,c diamide + Cobalt ion + ATP + H2O <=> Cob(II)yrinate a,c diamide + Orthophosphate + ADP + H+ (R05227, EC 6.6.1.2). Catalysed by cobaltochelatase CobN: EHF36_12830.
- Coproporphyrin III => Fe-coproporphyrin III. Fe-coproporphyrin III + 2 H+ <=> Coproporphyrin III + Fe2+ (R11329, EC 4.99.1.9). Catalysed by protoporphyrin/coproporphyrin ferrochelatase: EHF36_04770.
- Uroporphyrinogen I => Coproporphyrinogen I. Uroporphyrinogen I <=> Coproporphyrinogen I + 4 CO2 (R04972, EC 4.1.1.37). Catalysed by uroporphyrinogen decarboxylase: EHF36_01570.
- Fe2+ => Fe3+. Oxygen + 4 Fe2+ + 4 H+ <=> 4 Fe3+ + 2 H2O (R00078, EC 1.16.3.1). Catalysed by bacterioferritin: bfr (EHF36_13200), bfr (EHF36_00565).
- Heme => Heme O. Heme + H2O + trans,trans-Farnesyl diphosphate <=> Heme O + Diphosphate (R07411, EC 2.5.1.141). Catalysed by heme o synthase: EHF36_00775, EHF36_15435.
- Heme => Biliverdin-IX-delta + Fe2+. Heme + 3 Reduced acceptor + 3 Oxygen <=> Biliverdin-IX-delta + CO + Fe2+ + 3 Acceptor + 3 H2O (R11816, EC 1.14.99.58). Catalysed by heme oxygenase (biliverdin-IX-beta and delta-forming): EHF36_11845.
- Heme => Biliverdin-IX-beta + Fe2+. Heme + 3 Reduced acceptor + 3 Oxygen <=> Biliverdin-IX-beta + CO + Fe2+ + 3 Acceptor + 3 H2O (R11817, EC 1.14.99.58). Catalysed by heme oxygenase (biliverdin-IX-beta and delta-forming): EHF36_11845.

The pathway described above: Porphyrin metabolism - Kerstersia gyiorum
KEGG pathway kgy00860
Class: Metabolism > Metabolism of cofactors and vitamins

Porphyrins are a group of chemical compounds with the backbone ring structure consisting of four linked pyrrole units. Metal complexes of porphyrins, as well as those of corrinoids with the one-carbon shorter ring structure, play important biological roles. They include iron-containing heme, magnesium-containing chlorophyll, nickel-containing coenzyme F430 and cobalt-containing cobamide (such as vitamin B12 coenzyme) as shown in this map.

## Modules complete in this genome
- Heme biosynthesis, plants and bacteria, glutamate => heme (M00121)
- Siroheme biosynthesis, glutamyl-tRNA => siroheme (M00846)
